# RNA biosynthesis > transcriptional regulation > transcription factor (GeBP)

Organism: Saccharum spontaneum
Source: MapMan bin assignment (PLAZA 5.0)

Genes assigned to this bin (24):
Sspon.01G0046940-1P, Sspon.01G0046940-1B, Sspon.01G0046940-2P, Sspon.01G0010590-2P, Sspon.08G0011950-1A, Sspon.01G0010590-3P, Sspon.01G0010590-1P, Sspon.01G0020660-3C, Sspon.02G0055500-1D, Sspon.02G0013560-2C, Sspon.01G0046940-2D, Sspon.01G0020720-2D, Sspon.01G0010590-2B, Sspon.06G0029080-1C, Sspon.01G0020720-1A, Sspon.01G0020660-1A, Sspon.01G0010590-3C, Sspon.01G0020660-2B, Sspon.01G0010590-1A, Sspon.08G0011950-2D, Sspon.01G0046940-3P, Sspon.01G0010590-4P, Sspon.02G0013560-1A, Sspon.06G0029080-2D

Identifier: 15.5.28
Parent bin: RNA biosynthesis > transcriptional regulation
